Complex: Predicted complex IFI35-NMI-TIGAR
Organism: Homo sapiens
Complex Portal accession: CPX-24242

Components:
1. IFI35 (Interferon-induced 35 kDa protein, UniProt P80217)
2. NMI (N-myc-interactor, UniProt Q13287)
3. TIGAR (Fructose-2,6-bisphosphatase TIGAR, UniProt Q9NQ88)

hu.MAP: huMAP3_07342.1
Evidence: machine learning method evidence used in automatic assertion (ECO:0008004)